Organism: Cucumis sativus
Source: MapMan bin assignment (MapMan store resource 536)

Genes assigned to this bin (3):
- csav3_6g029680
- csav3_6g030800
- csav3_7g024790

MapMan bin: External stimuli response > gravity > sensing and signalling > regulatory protein factor (RLD)
Identifier: 26.3.1.3
Parent bin: External stimuli response > gravity > sensing and signalling
